L-homocysteine biosynthesis in Diaphorobacter aerolatus

Class: Amino-acid biosynthesis. Proteins placed by automatic annotation (unreviewed entries).

Sub-pathway: L-homocysteine from S-adenosyl-L-homocysteine
Step 1 of 1: adenosylhomocysteinase (EC 3.13.2.1). Genes: ahcY (H9K75_08720, A0A7H0GNQ9)
  S-adenosyl-L-homocysteine + H2O = L-homocysteine + adenosine [RHEA:21708]
